L-methionine biosynthesis via de novo pathway in Pseudonocardia oroxyli

Class: Amino-acid biosynthesis. Proteins placed by automatic annotation (unreviewed entries).

Sub-pathway: L-homoserine from L-aspartate
Step 1 of 3: aspartate kinase (EC 2.7.2.4). Genes: SAMN05216377_112144 (A0A1G7UT28)
  L-aspartate + ATP = 4-phospho-L-aspartate + ADP [RHEA:23776]
Step 3 of 3: homoserine dehydrogenase (EC 1.1.1.3). Genes: SAMN05216377_106171 (A0A1G7N9G6)
  L-homoserine + NAD(+) = L-aspartate 4-semialdehyde + NADH + H(+) [RHEA:15757]
  L-homoserine + NADP(+) = L-aspartate 4-semialdehyde + NADPH + H(+) [RHEA:15761]

Sub-pathway: L-methionine from L-homocysteine (MetH route)
Step 1 of 1: methionine synthase (EC 2.1.1.13). Genes: SAMN05216377_10342 (A0A1G7HK54)
  (6S)-5-methyl-5,6,7,8-tetrahydrofolate + L-homocysteine = (6S)-5,6,7,8-tetrahydrofolate + L-methionine [RHEA:11172]

Sub-pathway: O-acetyl-L-homoserine from L-homoserine
Step 1 of 1: homoserine O-acetyltransferase (EC 2.3.1.31). Genes: metXA (SAMN05216377_104279, A0A1G7K934)
  L-homoserine + acetyl-CoA = O-acetyl-L-homoserine + CoA [RHEA:13701]
